EMBL GEMs Lactobacillus kimchiensis DSM 24716: Citric Acid Cycle
Organism: Lactobacillus kimchiensis DSM 24716
4 reactions and 5 genes.
The model file names no subsystems; reactions are grouped by the subsystem or pathway that their identifiers have in BiGG, VMH, KEGG or MetaCyc, so a group may be only a fragment of its pathway.

reaction | equation | compartment | EC | gene rule | PMID
Oxoglutarate dehydrogenase (dihydrolipoamide S-succinyltransferase) | Coenzyme A + S Succinyldihydrolipoamide -> Succinyl-CoA + Dihydrolipoamide | cytosol | 2.3.1.61 | - | -
Citrate lyase | Citrate -> Acetate + Oxaloacetate | cytosol | 4.1.3.6 | WP_057880872.1 and WP_057880873.1 and WP_057880874.1 | -
Malate dehydrogenase | L-Malate + Nicotinamide adenine dinucleotide <-> H+ + Nicotinamide adenine dinucleotide - reduced + Oxaloacetate | cytosol | 1.1.1.37 | WP_057880662.1 | -
Fumarase | Fumarate + H2O <-> L-Malate | cytosol | 4.2.1.2 | WP_057881337.1 | -

Genes: WP_057880872.1, WP_057880873.1, WP_057880874.1, WP_057881337.1, WP_057880662.1